MapMan bin: Protein degradation > peptide tagging > Ubiquitin (UBQ)-anchor addition (ubiquitylation)
Species: Ostreococcus lucimarinus
Database: MapMan bin assignment (Mercator4 X4, Ensembl Plants 39)
Identifier: 19.4.1
Parent bin: Protein degradation > peptide tagging
Child terms with annotated genes: Protein degradation > peptide tagging > Ubiquitin (UBQ)-anchor addition (ubiquitylation) > UBQ ubiquitin-fold protein (1); Protein degradation > peptide tagging > Ubiquitin (UBQ)-anchor addition (ubiquitylation) > UBQ maturation (1); Protein degradation > peptide tagging > Ubiquitin (UBQ)-anchor addition (ubiquitylation) > UBA-activating E1 protein (1); Protein degradation > peptide tagging > Ubiquitin (UBQ)-anchor addition (ubiquitylation) > UBC-conjugating E2 protein (5); Protein degradation > peptide tagging > Ubiquitin (UBQ)-anchor addition (ubiquitylation) > UBQ-ligase E3 activities (36); Protein degradation > peptide tagging > Ubiquitin (UBQ)-anchor addition (ubiquitylation) > UBQ deconjugation (1); Protein degradation > peptide tagging > Ubiquitin (UBQ)-anchor addition (ubiquitylation) > Lys-63-linked polyubiquitination (2)

Protein degradation > peptide tagging > Ubiquitin (UBQ)-anchor addition (ubiquitylation) > UBQ ubiquitin-fold protein (1):
OSTLU_26775

Protein degradation > peptide tagging > Ubiquitin (UBQ)-anchor addition (ubiquitylation) > UBQ maturation (1):
- OSTLU_12545 (hypothetical protein)

Protein degradation > peptide tagging > Ubiquitin (UBQ)-anchor addition (ubiquitylation) > UBA-activating E1 protein (1):
OSTLU_35452

Protein degradation > peptide tagging > Ubiquitin (UBQ)-anchor addition (ubiquitylation) > UBC-conjugating E2 protein (5):
- OSTLU_10549 (hypothetical protein)
- OSTLU_29356 (hypothetical protein)
- OSTLU_31651 (hypothetical protein)
- OSTLU_38691 (hypothetical protein)
- OSTLU_8844 (hypothetical protein)

Protein degradation > peptide tagging > Ubiquitin (UBQ)-anchor addition (ubiquitylation) > UBQ-ligase E3 activities (36):
- CHR3501 (predicted protein)
- CHR3524 (predicted protein)
- OSTLU_14610 (predicted protein)
- OSTLU_16748 (predicted protein)
- OSTLU_26251 (predicted protein)
- OSTLU_26278 (predicted protein)
- OSTLU_26305 (predicted protein)
- OSTLU_26544 (hypothetical protein)
- OSTLU_26805 (predicted protein)
- OSTLU_26828 (predicted protein)
- OSTLU_27170 (predicted protein)
- OSTLU_28002 (predicted protein)
- OSTLU_28570 (hypothetical protein)
- OSTLU_28766 (predicted protein)
- OSTLU_29739 (predicted protein)
- OSTLU_30695 (predicted protein)
- OSTLU_31341 (hypothetical protein)
- OSTLU_32341 (hypothetical protein)
- OSTLU_33783 (predicted protein)
- OSTLU_34625 (predicted protein)
- OSTLU_34718 (predicted protein)
- OSTLU_36723 (predicted protein)
- OSTLU_38024 (predicted protein)
- OSTLU_38392 (hypothetical protein)
- OSTLU_39499 (predicted protein)
- OSTLU_41776 (predicted protein)
- OSTLU_41898 (predicted protein)
- OSTLU_43113 (hypothetical protein)
- OSTLU_44173 (hypothetical protein)
- OSTLU_45419 (hypothetical protein)
- OSTLU_49448 (hypothetical protein)
- OSTLU_50090 (hypothetical protein)
- OSTLU_52147 (predicted protein)
- OSTLU_93376 (predicted protein)
- OSTLU_9668 (hypothetical protein)
- Rbx1 (RING-box protein 1)

Protein degradation > peptide tagging > Ubiquitin (UBQ)-anchor addition (ubiquitylation) > UBQ deconjugation (1):
- OSTLU_89365 (predicted protein)

Protein degradation > peptide tagging > Ubiquitin (UBQ)-anchor addition (ubiquitylation) > Lys-63-linked polyubiquitination (2):
OSTLU_15194, OSTLU_34833
